L-lysine biosynthesis via DAP pathway in Thermocrinis minervae

Class: Amino-acid biosynthesis. Proteins placed by automatic annotation (unreviewed entries).

Sub-pathway: (S)-tetrahydrodipicolinate from L-aspartate
Step 1 of 4: aspartate kinase (EC 2.7.2.4). Genes: SAMN05444391_0464 (A0A1M6R0F8)
  L-aspartate + ATP = 4-phospho-L-aspartate + ADP [RHEA:23776]
Step 2 of 4: aspartate-semialdehyde dehydrogenase (EC 1.2.1.11). Genes: asd (SAMN05444391_1030, A0A1M6SHC7)
  L-aspartate 4-semialdehyde + phosphate + NADP(+) = 4-phospho-L-aspartate + NADPH + H(+) [RHEA:24284]
Step 3 of 4: 4-hydroxy-tetrahydrodipicolinate synthase (EC 4.3.3.7). Genes: dapA (SAMN05444391_0255, A0A1M6QIM7)
  L-aspartate 4-semialdehyde + pyruvate = (2S,4S)-4-hydroxy-2,3,4,5-tetrahydrodipicolinate + H2O + H(+) [RHEA:34171]
Step 4 of 4: 4-hydroxy-tetrahydrodipicolinate reductase (EC 1.17.1.8). Genes: dapB (SAMN05444391_0269, A0A1M6QJV7)
  (S)-2,3,4,5-tetrahydrodipicolinate + NADP(+) + H2O = (2S,4S)-4-hydroxy-2,3,4,5-tetrahydrodipicolinate + NADPH + H(+) [RHEA:35331]
  (S)-2,3,4,5-tetrahydrodipicolinate + NAD(+) + H2O = (2S,4S)-4-hydroxy-2,3,4,5-tetrahydrodipicolinate + NADH + H(+) [RHEA:35323]

Sub-pathway: LL-2,6-diaminopimelate from (S)-tetrahydrodipicolinate (aminotransferase route)
Step 1 of 1: LL-diaminopimelate aminotransferase (EC 2.6.1.83). Genes: dapL (SAMN05444391_1210, A0A1M6SXN2)
  (2S,6S)-2,6-diaminopimelate + 2-oxoglutarate = (S)-2,3,4,5-tetrahydrodipicolinate + L-glutamate + H2O + H(+) [RHEA:23988]

Sub-pathway: DL-2,6-diaminopimelate from LL-2,6-diaminopimelate
Step 1 of 1: diaminopimelate epimerase (EC 5.1.1.7). Genes: dapF (SAMN05444391_1253, A0A1M6T113)
  (2S,6S)-2,6-diaminopimelate = meso-2,6-diaminopimelate [RHEA:15393]

Sub-pathway: L-lysine from DL-2,6-diaminopimelate
Step 1 of 1: diaminopimelate decarboxylase (EC 4.1.1.20). Genes: lysA (SAMN05444391_0602, A0A1M6RDH2)
  meso-2,6-diaminopimelate + H(+) = L-lysine + CO2 [RHEA:15101]
